Organism: Pseudoalteromonas piratica. Proteins placed by automatic annotation (unreviewed entries).

Member: phosphogluconate dehydratase (EC 4.2.1.12). Genes: edd (OM33_09860, A0A0A7EJV7)
  6-phospho-D-gluconate = 2-dehydro-3-deoxy-6-phospho-D-gluconate + H2O [RHEA:17277]

Pathway: Entner-Doudoroff pathway (carbohydrate metabolism) in Pseudoalteromonas piratica.
